Cttnbp2
Organism: Rattus norvegicus (translated from human by orthology)
Evidence: text mining, prediction, high-throughput screens or automatic expansion of pathway diagrams; not curated as such by hand
Identifier: Q2IBD4
Protein name: Cortactin-binding protein 2

Text-mined or predicted regulation:
Transcription factors without a cited paper, each regulates transcription of Cttnbp2: A0A0G2JXN7, A0A8I6AEB9, A0A8I6AKC1, A6HIJ2, Batf, Bcl11a, Ncoa3, Satb1 [ReMap, DoRothEA confidence D]; A0A8I5ZMQ8, Egr1, Esr1, Fos, Foxa1, Gata2, Gata3, Hnf4a, Mitf, Tal1, Tfap2c [PAZAR, DoRothEA confidence D]